Lipid IV(A) biosynthesis in Pandoraea morbifera

Class: Glycolipid biosynthesis. Proteins placed by automatic annotation (unreviewed entries).

Sub-pathway: lipid IV(A) from (3R)-3-hydroxytetradecanoyl-[acyl-carrier-protein] and UDP-N-acetyl-alpha-D-glucosamine
Step 1 of 6: acyl-[acyl-carrier-protein]--UDP-N-acetylglucosamine O-acyltransferase (EC 2.3.1.129). Genes: lpxA (PMO31116_03471, A0A5E4WU04)
  a (3R)-hydroxyacyl-[ACP] + UDP-N-acetyl-alpha-D-glucosamine = a UDP-3-O-[(3R)-3-hydroxyacyl]-N-acetyl-alpha-D-glucosamine + holo-[ACP] [RHEA:67812]
Step 2 of 6: UDP-3-O-acyl-N-acetylglucosamine deacetylase (EC 3.5.1.108). Genes: lpxC (PMO31116_01977, A0A5E4UEB3)
  a UDP-3-O-[(3R)-3-hydroxyacyl]-N-acetyl-alpha-D-glucosamine + H2O = a UDP-3-O-[(3R)-3-hydroxyacyl]-alpha-D-glucosamine + acetate [RHEA:67816]
Step 4 of 6: UDP-2,3-diacylglucosamine diphosphatase (EC 3.6.1.54). Genes: lpxH_1 (PMO31116_04605, A0A5E4YN25)
  UDP-2-N,3-O-bis[(3R)-3-hydroxytetradecanoyl]-alpha-D-glucosamine + H2O = 2-N,3-O-bis[(3R)-3-hydroxytetradecanoyl]-alpha-D-glucosaminyl 1-phosphate + UMP + 2 H(+) [RHEA:25213]
Step 6 of 6: tetraacyldisaccharide 4'-kinase (EC 2.7.1.130). Genes: lpxK (PMO31116_03171, A0A5E4WFK6)
  a lipid A disaccharide + ATP = a lipid IVA + ADP + H(+) [RHEA:67840]
